DUMP biosynthesis in Bos mutus

Class: Pyrimidine metabolism. Proteins placed by automatic annotation (unreviewed entries).

Sub-pathway: dUMP from dCTP (dUTP route)
Step 2 of 2: dUTP diphosphatase (EC 3.6.1.23). Genes: E5288_WYG006519 (A0A6B0R8N0)
  dUTP + H2O = dUMP + diphosphate + H(+) [RHEA:10248]
